Transport in unclassified Rhodospirillaceae (metagenomic species pangenome msp_0830)
Subsystem of Gut microbiome atlas model msp_0830, a genome-scale metabolic model of unclassified Rhodospirillaceae (metagenomic species pangenome msp_0830). It holds 140 reactions.
The model file names no subsystems; reactions are grouped by the subsystem or pathway that their identifiers have in BiGG, VMH, KEGG or MetaCyc, so a group may be only a fragment of its pathway.

1. t_Cl
   Cl- [boundary] ⇌ Cl- [cytosol]

2. t_Sulfate
   Sulfate [boundary] ⇌ Sulfate [cytosol]

3. t_Cu2+
   Cu2+ [boundary] ⇌ Cu2+ [cytosol]

4. t_Mg
   Mg [boundary] ⇌ Mg [cytosol]

5. t_Ca2+
   Ca2+ [boundary] ⇌ Ca2+ [cytosol]

6. t_NH3
   NH3 [boundary] ⇌ NH3 [cytosol]

7. t_H2O
   H2O [boundary] ⇌ H2O [cytosol]

8. t_Biomass
   Biomass [boundary] ⇌ Biomass [cytosol]

9. t_Butyrate
   Butyrate [boundary] ⇌ Butyrate [cytosol]

10. t_D-Lactate
   D-Lactate [boundary] ⇌ D-Lactate [cytosol]

11. t_Ethanol
   Ethanol [boundary] ⇌ Ethanol [cytosol]

12. t_Formate
   Formate [boundary] ⇌ Formate [cytosol]

13. t_H2
   H2 [boundary] ⇌ H2 [cytosol]

14. t_L-Lactate
   L-Lactate [boundary] ⇌ L-Lactate [cytosol]

15. t_Nitrite
   Nitrite [boundary] ⇌ Nitrite [cytosol]

16. t_Phosphate
   Phosphate [boundary] ⇌ Phosphate [cytosol]

17. t_Propionate
   Propionate [boundary] ⇌ Propionate [cytosol]

18. t_O2
   O2 [boundary] ⇌ O2 [cytosol]

19. t_D-Glucose
   D-Glucose [boundary] ⇌ D-Glucose [cytosol]

20. t_CO2
   CO2 [boundary] ⇌ CO2 [cytosol]

21. t_Acetate
   Acetate [boundary] ⇌ Acetate [cytosol]

22. t_Succinate
   Succinate [boundary] ⇌ Succinate [cytosol]

23. t_(S,S)-2,3-Butanediol
   (S,S)-2,3-Butanediol [boundary] ⇌ (S,S)-2,3-Butanediol [cytosol]

24. t_BDOH
   BDOH [boundary] ⇌ BDOH [cytosol]

25. t_H2S
   H2S [boundary] ⇌ H2S [cytosol]

26. t_Fe2
   Fe2+ [boundary] ⇌ Fe2+ [cytosol]

27. t_fe3
   fe3 [boundary] ⇌ fe3 [cytosol]

28. t_Acetaldehyde
   Acetaldehyde [boundary] ⇌ Acetaldehyde [cytosol]

29. t_Adenosine
   Adenosine [boundary] ⇌ Adenosine [cytosol]

30. t_AMP
   AMP [boundary] ⇌ AMP [cytosol]

31. t_Amylotriose
   Amylotriose [boundary] ⇌ Amylotriose [cytosol]

32. t_BIOT
   BIOT [boundary] ⇌ BIOT [cytosol]

33. t_Cytidine
   Cytidine [boundary] ⇌ Cytidine [cytosol]

34. t_Cytosine
   Cytosine [boundary] ⇌ Cytosine [cytosol]

35. t_DAlanine
   D-Alanine [boundary] ⇌ D-Alanine [cytosol]

36. t_Deoxyadenosine
   Deoxyadenosine [boundary] ⇌ Deoxyadenosine [cytosol]

37. t_Deoxycytidine
   Deoxycytidine [boundary] ⇌ Deoxycytidine [cytosol]

38. t_Deoxyguanosine
   Deoxyguanosine [boundary] ⇌ Deoxyguanosine [cytosol]

39. t_Deoxyinosine
   Deoxyinosine [boundary] ⇌ Deoxyinosine [cytosol]

40. t_Deoxyuridine
   Deoxyuridine [boundary] ⇌ Deoxyuridine [cytosol]

41. t_DRibose
   D-Ribose [boundary] ⇌ D-Ribose [cytosol]

42. t_DSerine
   D-Serine [boundary] ⇌ D-Serine [cytosol]

43. t_Glycerol
   Glycerol [boundary] ⇌ Glycerol [cytosol]

44. t_GSH
   GSH [boundary] ⇌ GSH [cytosol]

45. t_Guanine
   Guanine [boundary] ⇌ Guanine [cytosol]

46. t_H2S2O3
   H2S2O3 [boundary] ⇌ H2S2O3 [cytosol]

47. t_Heme
   Heme [boundary] ⇌ Heme [cytosol]

48. t_Homocysteine
   Homocysteine [boundary] ⇌ Homocysteine [cytosol]

49. t_HYXN
   HYXN [boundary] ⇌ HYXN [cytosol]

50. t_Inosine
   Inosine [boundary] ⇌ Inosine [cytosol]

51. t_LACT
   LACT [boundary] ⇌ LACT [cytosol]

52. t_LAlanine
   L-Alanine [boundary] ⇌ L-Alanine [cytosol]

53. t_LArginine
   L-Arginine [boundary] ⇌ L-Arginine [cytosol]

54. t_LAsparagine
   L-Asparagine [boundary] ⇌ L-Asparagine [cytosol]

55. t_LAspartate
   L-Aspartate [boundary] ⇌ L-Aspartate [cytosol]

56. t_LCysteine
   L-Cysteine [boundary] ⇌ L-Cysteine [cytosol]

57. t_LGlutamate
   L-Glutamate [boundary] ⇌ L-Glutamate [cytosol]

58. t_LGlutamine
   L-Glutamine [boundary] ⇌ L-Glutamine [cytosol]

59. t_LHistidine
   L-Histidine [boundary] ⇌ L-Histidine [cytosol]

60. t_LInositol
   L-Inositol [boundary] ⇌ L-Inositol [cytosol]

61. t_LIsoleucine
   L-Isoleucine [boundary] ⇌ L-Isoleucine [cytosol]

62. t_LLeucine
   L-Leucine [boundary] ⇌ L-Leucine [cytosol]

63. t_LLysine
   L-Lysine [boundary] ⇌ L-Lysine [cytosol]

64. t_LMethionine
   L-Methionine [boundary] ⇌ L-Methionine [cytosol]

65. t_LPhenylalanine
   L-Phenylalanine [boundary] ⇌ L-Phenylalanine [cytosol]

66. t_LThreonine
   L-Threonine [boundary] ⇌ L-Threonine [cytosol]

67. t_LTryptophan
   L-Tryptophan [boundary] ⇌ L-Tryptophan [cytosol]

68. t_LTyrosine
   L-Tyrosine [boundary] ⇌ L-Tyrosine [cytosol]

69. t_LValine
   L-Valine [boundary] ⇌ L-Valine [cytosol]

70. t_Maltose
   Maltose [boundary] ⇌ Maltose [cytosol]

71. t_Niacin
   Niacin [boundary] ⇌ Niacin [cytosol]

72. t_Ornithine
   Ornithine [boundary] ⇌ Ornithine [cytosol]

73. t_PPi
   PPi [boundary] ⇌ PPi [cytosol]

74. t_Pyridoxol
   Pyridoxol [boundary] ⇌ Pyridoxol [cytosol]

75. t_XAN
   XAN [boundary] ⇌ XAN [cytosol]

76. t_5Deoxyadenosine
   5'-Deoxyadenosine [boundary] ⇌ 5'-Deoxyadenosine [cytosol]

77. t_Acetoacetate
   Acetoacetate [boundary] ⇌ Acetoacetate [cytosol]

78. t_CysGly
   Cys-Gly [boundary] ⇌ Cys-Gly [cytosol]

79. t_Glycine
   Glycine [boundary] ⇌ Glycine [cytosol]

80. t_LProline
   L-Proline [boundary] ⇌ L-Proline [cytosol]

81. t_Maltohexaose
   Maltohexaose [boundary] ⇌ Maltohexaose [cytosol]

82. t_Methanol
   Methanol [boundary] ⇌ Methanol [cytosol]

83. t_NAcetylDglucosamine
   N-Acetyl-D-glucosamine [boundary] ⇌ N-Acetyl-D-glucosamine [cytosol]

84. t_Putrescine
   Putrescine [boundary] ⇌ Putrescine [cytosol]

85. t_Pyridoxal
   Pyridoxal [boundary] ⇌ Pyridoxal [cytosol]

86. t_Riboflavin
   Riboflavin [boundary] ⇌ Riboflavin [cytosol]

87. t_Spermidine
   Spermidine [boundary] ⇌ Spermidine [cytosol]

88. t_Thiamin
   Thiamin [boundary] ⇌ Thiamin [cytosol]

89. t_Thymidine
   Thymidine [boundary] ⇌ Thymidine [cytosol]

90. t_Thyminose
   Thyminose [boundary] ⇌ Thyminose [cytosol]

91. t_Uracil
   Uracil [boundary] ⇌ Uracil [cytosol]

92. t_Uridine
   Uridine [boundary] ⇌ Uridine [cytosol]

93. t_Mn2+
   Mn2+ [boundary] ⇌ Mn2+ [cytosol]

94. t_Fumarate
   Fumarate [boundary] ⇌ Fumarate [cytosol]

95. t_Oxidized glutathione
   Oxidized glutathione [boundary] ⇌ Oxidized glutathione [cytosol]

96. t_Adenine
   Adenine [boundary] ⇌ Adenine [cytosol]

97. t_Nicotinamide
   Nicotinamide [boundary] ⇌ Nicotinamide [cytosol]

98. t_4-Hydroxybenzoate
   4-Hydroxybenzoate [boundary] ⇌ 4-Hydroxybenzoate [cytosol]

99. t_Co2+
   Co2+ [boundary] ⇌ Co2+ [cytosol]

100. t_D-Glutamate
   D-Glutamate [boundary] ⇌ D-Glutamate [cytosol]

101. t_Chorismate
   Chorismate [boundary] ⇌ Chorismate [cytosol]

102. t_Folate
   Folate [boundary] ⇌ Folate [cytosol]

103. t_Siroheme
   Siroheme [boundary] ⇌ Siroheme [cytosol]

104. t_Menaquinone 7
   Menaquinone 7 [boundary] ⇌ Menaquinone 7 [cytosol]

105. NADH dehydrogenase (menaquinone-7 & 4 protons) (rxn13727), EC 1.6.5.3
   NADH [cytosol] + 5 H+ [cytosol] + Menaquinone 7 [cytosol] → NAD [cytosol] + mql7 [cytosol] + 4 H+ [extracellularC]

106. NADH dehydrogenase (Menaquinone 7 & 2 protons) (rxn12665)
   NADH [cytosol] + 3 H+ [cytosol] + Menaquinone 7 [cytosol] → NAD [cytosol] + mql7 [cytosol] + 2 H+ [extracellularC]

107. t_2-Demethylmenaquinone 8
   2-Demethylmenaquinone 8 [boundary] ⇌ 2-Demethylmenaquinone 8 [cytosol]

108. NADH dehydrogenase (demethylmenaquinone-8 & 3 protons) (periplasm) (rxn08974), EC 1.6.5.3
   NADH [cytosol] + 2-Demethylmenaquinone 8 [cytosol] + H+ [extracellularC] → NAD [cytosol] + 2-Demethylmenaquinol 8 [cytosol]

109. NADH dehydrogenase (demethylmenaquinone-8 & 2.8 protons) (rxn10124), EC 1.6.5.3
   NADH [cytosol] + 3.8 H+ [cytosol] + 2-Demethylmenaquinone 8 [cytosol] → NAD [cytosol] + 2-Demethylmenaquinol 8 [cytosol] + 2.8 H+ [extracellularC]

110. t_Menaquinone 8
   Menaquinone 8 [boundary] ⇌ Menaquinone 8 [cytosol]

111. NADH dehydrogenase (menaquinone-8 & 3 protons) (periplasm) (rxn08973), EC 1.6.5.3
   NADH [cytosol] + 4 H+ [cytosol] + Menaquinone 8 [cytosol] → NAD [cytosol] + Menaquinol 8 [cytosol] + 3 H+ [extracellularC]

112. NADH dehydrogenase (menaquinone-8 & 2 protons) (rxn10123), EC 1.6.5.3
   NADH [cytosol] + 3 H+ [cytosol] + Menaquinone 8 [cytosol] → NAD [cytosol] + Menaquinol 8 [cytosol] + 2 H+ [extracellularC]

113. t_Ubiquinone-8
   Ubiquinone-8 [boundary] ⇌ Ubiquinone-8 [cytosol]

114. t_2-Oxobutyrate
   2-Oxobutyrate [boundary] ⇌ 2-Oxobutyrate [cytosol]

115. t_Neu5Ac
   Neu5Ac [boundary] ⇌ Neu5Ac [cytosol]

116. t_Glycerol-3-phosphate
   Glycerol-3-phosphate [boundary] ⇌ Glycerol-3-phosphate [cytosol]

117. t_H+
   H+ [boundary] ⇌ H+ [cytosol]

118. t_indol
   indol [boundary] ⇌ indol [cytosol]

119. t_Nicotinamide ribonucleotide
   Nicotinamide ribonucleotide [boundary] ⇌ Nicotinamide ribonucleotide [cytosol]

120. t_PAN
   PAN [boundary] ⇌ PAN [cytosol]

121. t_Pyridoxal phosphate
   Pyridoxal phosphate [boundary] ⇌ Pyridoxal phosphate [cytosol]

122. t_Zn2+
   Zn2+ [boundary] ⇌ Zn2+ [cytosol]

123. t_1,2-Diacyl-sn-glycerol dioctadecanoyl
   1,2-Diacyl-sn-glycerol dioctadecanoyl [boundary] ⇌ 1,2-Diacyl-sn-glycerol dioctadecanoyl [cytosol]

124. t_meso-2,6-Diaminopimelate
   meso-2,6-Diaminopimelate [boundary] ⇌ meso-2,6-Diaminopimelate [cytosol]

125. t_L-Serine
   L-Serine [boundary] ⇌ L-Serine [cytosol]

126. t_D-Fructose
   D-Fructose [boundary] ⇌ D-Fructose [cytosol]

127. t_D-Mannose
   D-Mannose [boundary] ⇌ D-Mannose [cytosol]

128. t_D-Mannitol
   D-Mannitol [boundary] ⇌ D-Mannitol [cytosol]

129. t_beta D-Galactose
   beta D-Galactose [boundary] ⇌ beta D-Galactose [cytosol]

130. t_Starch
   Starch [boundary] ⇌ Starch [cytosol]

131. t_octanoate
   octanoate [boundary] ⇌ octanoate [cytosol]

132. t_Amylose
   Amylose [boundary] ⇌ Amylose [cytosol]

133. t_Isovaleric_acid
   Isovaleric acid [boundary] ⇌ Isovaleric acid [cytosol]

134. t_H2O2
   H2O2 [boundary] ⇌ H2O2 [cytosol]

135. NADH dehydrogenase (ubiquinone-8 & 3 protons) (periplasm) (rxn08972), EC 1.6.5.3
   NADH [cytosol] + 4 H+ [cytosol] + Ubiquinone-8 [cytosol] → NAD [cytosol] + Ubiquinol-8 [cytosol] + 3 H+ [extracellularC]

136. NADH:ubiquinone oxidoreductase (rxn06111), EC 1.6.5.3, 1.6.99.3
   QH2 [cytosol] → Q [cytosol] + 2 H+ [extracellularC]

137. NADH dehydrogenase (ubiquinone-8 & 4 protons) (rxn13726), EC 1.6.5.3
   NADH [cytosol] + 5 H+ [cytosol] + Ubiquinone-8 [cytosol] → NAD [cytosol] + Ubiquinol-8 [cytosol] + 4 H+ [extracellularC]

138. NADH dehydrogenase (methylmenaquinone-7 & 4 protons) (rxn13729), EC 1.6.5.3
   NADH [cytosol] + 5 H+ [cytosol] + methylmenaquinone 7 [cytosol] → NAD [cytosol] + methymenaquinol 7 [cytosol] + 4 H+ [extracellularC]

139. NADH dehydrogenase (ubiquinone-8 & 3.5 protons) (rxn10122), EC 1.6.5.3
   NADH [cytosol] + 4.5 H+ [cytosol] + Ubiquinone-8 [cytosol] → NAD [cytosol] + Ubiquinol-8 [cytosol] + 3.5 H+ [extracellularC]

140. t_Sulfite
   Sulfite [boundary] ⇌ Sulfite [cytosol]